# Oxidative phosphorylation - Corynebacterium kalinowskii
KEGG pathway ckw00190
Organism: Corynebacterium kalinowskii (Prokaryotes > Bacteria > Actinomycetota > Corynebacterium)
Derived from the reference map by orthology, which does not show that the pathway is active here.
Class: Metabolism > Energy metabolism

[Reactions]
Succinate + Quinone => Fumarate + Hydroquinone. Quinone + Succinate <=> Hydroquinone + Fumarate (R02164, EC 1.3.5.1). Catalysed by succinate dehydrogenase flavoprotein subunit: frdA (CKALI_10640); succinate dehydrogenase iron-sulfur subunit: frdB (CKALI_10635); succinate dehydrogenase cytochrome b subunit: CKALI_10645.

[Other genes on the map]
cydA (CKALI_02190): Cytochrome bd ubiquinol oxidase subunit 1 [K00425; EC 7.1.1.7]
cydB (CKALI_02185): Cytochrome bd-I ubiquinol oxidase subunit 2 [K00426; EC 7.1.1.7]
ppa (CKALI_01755): Inorganic pyrophosphatase [K01507; EC 3.6.1.1]
atpB (CKALI_04510): F-type H+-transporting ATPase subunit a [K02108]
atpF (CKALI_04520): F-type H+-transporting ATPase subunit b [K02109]
atpE (CKALI_04515): F-type H+-transporting ATPase subunit c [K02110]
atpA (CKALI_04530): ATP synthase subunit alpha [K02111; EC 7.1.2.2, 7.2.2.1]
atpD (CKALI_04540): ATP synthase subunit beta [K02112; EC 7.1.2.2, 7.2.2.1]
atpH (CKALI_04525): F-type H+-transporting ATPase subunit delta [K02113]
atpC (CKALI_04545): F-type H+-transporting ATPase subunit epsilon [K02114]
atpG (CKALI_04535): F-type H+-transporting ATPase subunit gamma [K02115]
ctaB (CKALI_06005): Protoheme IX farnesyltransferase [K02257; EC 2.5.1.141]
ctaA (CKALI_05995): Heme A synthase [K02259; EC 1.17.99.9]
ctaD (CKALI_02475): Cytochrome c oxidase subunit 1 [K02274; EC 7.1.1.9]
ctaC (CKALI_04045): Cytochrome c oxidase subunit 2 precursor [K02275; EC 7.1.1.9]
ctaE (CKALI_04055): Cytochrome c oxidase subunit 3 [K02276; EC 7.1.1.9]
CKALI_05445: NADH dehydrogenase-like protein [K03885; EC 1.6.5.9]
qcrC (CKALI_04060): Menaquinol-cytochrome c reductase cytochrome c subunit [K03889; EC 7.1.1.8]
aioB (CKALI_04065): Arsenite oxidase subunit AioB precursor [K03890; EC 7.1.1.8]
petB (CKALI_04070): Cytochrome b6 [K03891; EC 7.1.1.8]
CKALI_01705: Polyphosphate kinase 2 (PPK2) [K22468; EC 2.7.4.34]
CKALI_08215: Polyphosphate kinase 2 (PPK2) [K22468; EC 2.7.4.34]
ctaF (CKALI_04050): Cytochrome c oxidase polypeptide 4 [K27109; EC 7.1.1.9]

[Modules complete in this genome]
Cytochrome bc1 complex respiratory unit (M00151)
Cytochrome c oxidase, prokaryotes (M00155)
F-type ATPase, prokaryotes and chloroplasts (M00157)
